Gluconeogenesis in Candidatus Cryosericum septentrionale

Class: Carbohydrate biosynthesis. Proteins placed by automatic annotation (unreviewed entries).

Member: phosphoenolpyruvate carboxykinase (GTP) (EC 4.1.1.32). Genes: pckG (SMC1_07560, A0A398DWJ3)
  oxaloacetate + GTP = phosphoenolpyruvate + GDP + CO2 [RHEA:10388]
Member: glucose-6-phosphate isomerase (EC 5.3.1.9). Genes: pgi (SMC1_00300, A0A398DZT0)
  alpha-D-glucose 6-phosphate = beta-D-fructose 6-phosphate [RHEA:11816]
Member: triose-phosphate isomerase (EC 5.3.1.1). Genes: tpiA (SMC1_04575, A0A398E020)
  D-glyceraldehyde 3-phosphate = dihydroxyacetone phosphate [RHEA:18585]
